Organism: Gluconobacter kanchanaburiensis NBRC 103587. Proteins placed by automatic annotation (unreviewed entries).

Member: lipid IVA 3-deoxy-D-manno-octulosonic acid transferase (EC 2.4.99.12). Genes: GKA01_13110 (A0A511B6Y1)
  lipid IVA (E. coli) + CMP-3-deoxy-beta-D-manno-octulosonate = alpha-Kdo-(2->6)-lipid IVA (E. coli) + CMP + H(+) [RHEA:28066]

Pathway: LPS core biosynthesis (bacterial outer membrane biogenesis) in Gluconobacter kanchanaburiensis NBRC 103587.
